One subsystem of EMBL GEMs Bacillus dakarensis Marseille P3515, a genome-scale metabolic model of Bacillus dakarensis Marseille P3515: 97 reactions and 43 genes.
The model file names no subsystems; reactions are grouped by the subsystem or pathway that their identifiers have in BiGG, VMH, KEGG or MetaCyc, so a group may be only a fragment of its pathway.

- Acetoacetyl-ACP + H+ + NADPH <-> (3R)-3-Hydroxyacyl-[acyl-carrier protein] + NADP+ in the cytosol. 3-oxoacyl-[acyl-carrier-protein] reductase (n-C4:0) (EC 1.1.1.100), encoded by WP_077211587.1 or WP_077213188.1 or WP_077213337.1 or WP_077213431.1.
- (3R)-3-Hydroxyacyl-[acyl-carrier protein] -> But-2-enoyl-[acyl-carrier protein] + H2O in the cytosol. 3-hydroxyacyl-[acyl-carrier-protein] dehydratase (n-C4:0) (EC 4.2.1.58), no gene assigned.
- But-2-enoyl-[acyl-carrier protein] + H+ + NADH -> Butyryl-ACP (n-C4:0ACP) + NAD+ in the cytosol. Enoyl-[acyl-carrier-protein] reductase (NADH) (n-C4:0) (EC 2.3.1.-), encoded by WP_077211379.1.
- Butyryl-ACP (n-C4:0ACP) + H+ + Malonyl-[acyl-carrier protein] -> 3-Oxohexanoyl-[acyl-carrier protein] + Acyl carrier protein + CO2 in the cytosol. 3-oxoacyl-[acyl-carrier-protein] synthase (n-C6:0) (EC 2.3.1.86), encoded by WP_077212293.1 or WP_077213738.1.
- 3-Oxohexanoyl-[acyl-carrier protein] + H+ + NADPH <-> (R)-3-Hydroxyhexanoyl-[acyl-carrier protein] + NADP+ in the cytosol. 3-oxoacyl-[acyl-carrier-protein] reductase (n-C6:0) (EC 2.3.1.86), encoded by WP_077211587.1 or WP_077213188.1 or WP_077213337.1 or WP_077213431.1.
- (R)-3-Hydroxyhexanoyl-[acyl-carrier protein] -> H2O + Trans-Hex-2-enoyl-[acyl-carrier protein] in the cytosol. 3-hydroxyacyl-[acyl-carrier-protein] dehydratase (n-C6:0) (EC 4.2.1.59), no gene assigned.
- H+ + NADH + Trans-Hex-2-enoyl-[acyl-carrier protein] -> Hexanoyl-ACP (n-C6:0ACP) + NAD+ in the cytosol. Enoyl-[acyl-carrier-protein] reductase (NADH) (n-C6:0) (EC 2.3.1.-), encoded by WP_077211379.1.
- H+ + Hexanoyl-ACP (n-C6:0ACP) + Malonyl-[acyl-carrier protein] -> 3-Oxooctanoyl-[acyl-carrier protein] + Acyl carrier protein + CO2 in the cytosol. 3-oxoacyl-[acyl-carrier-protein] synthase (n-C8:0) (EC 2.3.1.86), encoded by WP_077212293.1 or WP_077213738.1.
- 3-Oxooctanoyl-[acyl-carrier protein] + H+ + NADPH <-> (R)-3-Hydroxyoctanoyl-[acyl-carrier protein] + NADP+ in the cytosol. 3-oxoacyl-[acyl-carrier-protein] reductase (n-C8:0) (EC 2.3.1.86), encoded by WP_077211587.1 or WP_077213188.1 or WP_077213337.1 or WP_077213431.1.
- (R)-3-Hydroxyoctanoyl-[acyl-carrier protein] -> H2O + Trans-Oct-2-enoyl-[acyl-carrier protein] in the cytosol. 3-hydroxyacyl-[acyl-carrier-protein] dehydratase (n-C8:0) (EC 4.2.1.59), no gene assigned.
- H+ + NADH + Trans-Oct-2-enoyl-[acyl-carrier protein] -> NAD+ + Octanoyl-ACP (n-C8:0ACP) in the cytosol. Enoyl-[acyl-carrier-protein] reductase (NADH) (n-C8:0) (EC 2.3.1.-), encoded by WP_077211379.1.
- H+ + Malonyl-[acyl-carrier protein] + Octanoyl-ACP (n-C8:0ACP) -> 3-Oxodecanoyl-[acyl-carrier protein] + Acyl carrier protein + CO2 in the cytosol. 3-oxoacyl-[acyl-carrier-protein] synthase (n-C10:0) (EC 2.3.1.86), encoded by WP_077212293.1 or WP_077213738.1.
- 3-Oxodecanoyl-[acyl-carrier protein] + H+ + NADPH <-> (R)-3-Hydroxydecanoyl-[acyl-carrier protein] + NADP+ in the cytosol. 3-oxoacyl-[acyl-carrier-protein] reductase (n-C10:0) (EC 2.3.1.86), encoded by WP_077211587.1 or WP_077213188.1 or WP_077213337.1 or WP_077213431.1.
- (R)-3-Hydroxydecanoyl-[acyl-carrier protein] -> H2O + Trans-Dec-2-enoyl-[acyl-carrier protein] in the cytosol. 3-hydroxyacyl-[acyl-carrier-protein] dehydratase (n-C10:0) (EC 4.2.1.59), no gene assigned.
- H+ + NADH + Trans-Dec-2-enoyl-[acyl-carrier protein] -> Decanoyl-ACP (n-C10:0ACP) + NAD+ in the cytosol. Enoyl-[acyl-carrier-protein] reductase (NADH) (n-C10:0) (EC 2.3.1.-), encoded by WP_077211379.1.
- Decanoyl-ACP (n-C10:0ACP) + H+ + Malonyl-[acyl-carrier protein] -> 3-Oxododecanoyl-[acyl-carrier protein] + Acyl carrier protein + CO2 in the cytosol. 3-oxoacyl-[acyl-carrier-protein] synthase (n-C12:0) (EC 2.3.1.86), encoded by WP_077212293.1 or WP_077213738.1.
- 3-Oxododecanoyl-[acyl-carrier protein] + H+ + NADPH <-> (R)-3-Hydroxydodecanoyl-[acyl-carrier protein] + NADP+ in the cytosol. 3-oxoacyl-[acyl-carrier-protein] reductase (n-C12:0) (EC 2.3.1.86), encoded by WP_077211587.1 or WP_077213188.1 or WP_077213337.1 or WP_077213431.1.
- (R)-3-Hydroxydodecanoyl-[acyl-carrier protein] -> H2O + Trans-Dodec-2-enoyl-[acyl-carrier protein] in the cytosol. 3-hydroxyacyl-[acyl-carrier-protein] dehydratase (n-C12:0) (EC 4.2.1.59), no gene assigned.
- H+ + NADH + Trans-Dodec-2-enoyl-[acyl-carrier protein] -> Dodecanoyl-ACP (n-C12:0ACP) + NAD+ in the cytosol. Enoyl-[acyl-carrier-protein] reductase (NADH) (n-C12:0) (EC 2.3.1.-), encoded by WP_077211379.1.
- Dodecanoyl-ACP (n-C12:0ACP) + H+ + Malonyl-[acyl-carrier protein] -> 3-Oxotetradecanoyl-[acyl-carrier protein] + Acyl carrier protein + CO2 in the cytosol. 3-oxoacyl-[acyl-carrier-protein] synthase (n-C14:0) (EC 2.3.1.86), encoded by WP_077212293.1 or WP_077213738.1.
- 3-Oxotetradecanoyl-[acyl-carrier protein] + H+ + NADPH <-> (R)-3-Hydroxytetradecanoyl-[acyl-carrier protein] + NADP+ in the cytosol. 3-oxoacyl-[acyl-carrier-protein] reductase (n-C14:0) (EC 2.3.1.86), encoded by WP_077211587.1 or WP_077213188.1 or WP_077213337.1 or WP_077213431.1.
- (R)-3-Hydroxytetradecanoyl-[acyl-carrier protein] -> H2O + Trans-Tetradec-2-enoyl-[acyl-carrier protein] in the cytosol. 3-hydroxyacyl-[acyl-carrier-protein] dehydratase (n-C14:0) (EC 4.2.1.59), no gene assigned.
- H+ + NADH + Trans-Tetradec-2-enoyl-[acyl-carrier protein] -> Myristoyl-ACP (n-C14:0ACP) + NAD+ in the cytosol. Enoyl-[acyl-carrier-protein] reductase (NADH) (n-C14:0) (EC 2.3.1.-), encoded by WP_077211379.1.
- H+ + Malonyl-[acyl-carrier protein] + Myristoyl-ACP (n-C14:0ACP) -> 3-Oxohexadecanoyl-[acyl-carrier protein] + Acyl carrier protein + CO2 in the cytosol. 3-oxoacyl-[acyl-carrier-protein] synthase (n-C16:0) (EC 2.3.1.86), encoded by WP_077212293.1 or WP_077213738.1.
- 3-Oxohexadecanoyl-[acyl-carrier protein] + H+ + NADPH <-> R-3-hydroxypalmitoyl-[acyl-carrier protein] + NADP+ in the cytosol. 3-oxoacyl-[acyl-carrier-protein] reductase (n-C16:0) (EC 2.3.1.86), encoded by WP_077211587.1 or WP_077213188.1 or WP_077213337.1 or WP_077213431.1.
- R-3-hydroxypalmitoyl-[acyl-carrier protein] -> H2O + Trans-Hexadec-2-enoyl-[acyl-carrier protein] in the cytosol. 3-hydroxyacyl-[acyl-carrier-protein] dehydratase (n-C16:0) (EC 4.2.1.59), no gene assigned.
- H+ + NADH + Trans-Hexadec-2-enoyl-[acyl-carrier protein] -> NAD+ + Palmitoyl-ACP (n-C16:0ACP) in the cytosol. Enoyl-[acyl-carrier-protein] reductase (NADH) (n-C16:0) (EC 1.3.1.9), encoded by WP_077211379.1.
- H+ + Malonyl-[acyl-carrier protein] + Palmitoyl-ACP (n-C16:0ACP) -> 3-Oxooctadecanoyl-[acyl-carrier protein] + Acyl carrier protein + CO2 in the cytosol. 3-oxoacyl-[acyl-carrier-protein] synthase (n-C18:0) (EC 2.3.1.41), encoded by WP_077212293.1 or WP_077213738.1.
- 3-Oxooctadecanoyl-[acyl-carrier protein] + H+ + NADPH <-> (R)-3-Hydroxyoctadecanoyl-[acyl-carrier protein] + NADP+ in the cytosol. 3-oxoacyl-[acyl-carrier-protein] reductase (n-C18:0) (EC 1.1.1.100), encoded by WP_077211587.1 or WP_077213188.1 or WP_077213337.1 or WP_077213431.1.
- (R)-3-Hydroxyoctadecanoyl-[acyl-carrier protein] -> H2O + Trans-octadec-2-enoyl-[acyl-carrier protein] in the cytosol. 3-hydroxyacyl-[acyl-carrier-protein] dehydratase (n-C18:0) (EC 4.2.1.61), no gene assigned.
- H+ + NADH + Trans-octadec-2-enoyl-[acyl-carrier protein] -> NAD+ + Octadecanoyl-ACP (n-C18:0ACP) in the cytosol. Enoyl-[acyl-carrier-protein] reductase (NADH) (n-C18:0) (EC 1.3.1.9), encoded by WP_077211379.1.
- Acyl carrier protein + ATP + Hexadecanoate (n-C16:0) -> AMP + Palmitoyl-ACP (n-C16:0ACP) + Diphosphate in the cytosol. Acyl-[acyl-carrier-protein] synthetase  (n-C16:0) (EC 6.2.1.20), no gene assigned.
- Acyl carrier protein + ATP + Hexadecenoate (n-C16:1) -> AMP + Cis-hexadec-9-enoyl-[acyl-carrier protein] (n-C16:1) + Diphosphate in the cytosol. Acyl-[acyl-carrier-protein] synthetase  (n-C16:1), no gene assigned.
- H+ + Cis-hexadec-9-enoyl-[acyl-carrier protein] (n-C16:1) + Malonyl-[acyl-carrier protein] -> 3-oxo-cis-vacc-11-enoyl-[acyl-carrier protein] + Acyl carrier protein + CO2 in the cytosol. 3-oxoacyl-[acyl-carrier-protein] synthase (n-C18:1) (EC 2.3.1.179), encoded by WP_077212293.1 or WP_077213738.1.
- 3-oxo-cis-vacc-11-enoyl-[acyl-carrier protein] + H+ + NADPH -> (R)-3-hydroxy-cis-vacc-11-enoyl-[acyl-carrier protein] + NADP+ in the cytosol. 3-oxoacyl-[acyl-carrier-protein] reductase (n-C18:1) (EC 1.1.1.100), encoded by WP_077211587.1 or WP_077213188.1 or WP_077213337.1 or WP_077213431.1.
- (R)-3-hydroxy-cis-vacc-11-enoyl-[acyl-carrier protein] -> H2O + Trans-3-cis-11-vacceoyl-[acyl-carrier protein] in the cytosol. 3-hydroxyacyl-[acyl-carrier-protein] dehydratase (n-C18:1) (EC 4.2.1.61), no gene assigned.
- H+ + NADH + Trans-3-cis-11-vacceoyl-[acyl-carrier protein] -> NAD+ + Cis-octadec-11-enoyl-[acyl-carrier protein] (n-C18:1) in the cytosol. Enoyl-[acyl-carrier-protein] reductase (NADH) (n-C18:1) (EC 1.3.1.9), encoded by WP_077211379.1.
- Trans-Dec-2-enoyl-[acyl-carrier protein] <-> Cis-dec-3-enoyl-[acyl-carrier protein] (n-C10:1) in the cytosol. Trans-2-decenoyl-ACP isomerase, no gene assigned.
- Cis-dec-3-enoyl-[acyl-carrier protein] (n-C10:1) + H+ + Malonyl-[acyl-carrier protein] -> 3-oxo-cis-dodec-5-enoyl-[acyl-carrier protein] + Acyl carrier protein + CO2 in the cytosol. 3-oxoacyl-[acyl-carrier-protein] synthase (n-C12:1) (EC 2.3.1.41), encoded by WP_077212293.1 or WP_077213738.1.
- 3-oxo-cis-dodec-5-enoyl-[acyl-carrier protein] + H+ + NADPH -> (R)-3-hydroxy-cis-dodec-5-enoyl-[acyl-carrier protein] + NADP+ in the cytosol. 3-oxoacyl-[acyl-carrier-protein] reductase (n-C12:1) (EC 1.1.1.100), encoded by WP_077211587.1 or WP_077213188.1 or WP_077213337.1 or WP_077213431.1.
- (R)-3-hydroxy-cis-dodec-5-enoyl-[acyl-carrier protein] -> H2O + Trans-3-cis-5-dodecenoyl-[acyl-carrier protein] in the cytosol. 3-hydroxyacyl-[acyl-carrier-protein] dehydratase (n-C12:1) (EC 4.2.1.61), no gene assigned.
- H+ + NADH + Trans-3-cis-5-dodecenoyl-[acyl-carrier protein] -> Cis-dodec-5-enoyl-[acyl-carrier protein] (n-C12:1) + NAD+ in the cytosol. Enoyl-[acyl-carrier-protein] reductase (NADH) (n-C12:1) (EC 1.3.1.9), encoded by WP_077211379.1.
- Cis-dodec-5-enoyl-[acyl-carrier protein] (n-C12:1) + H+ + Malonyl-[acyl-carrier protein] -> 3-oxo-cis-myristol-7-eoyl-[acyl-carrier protein] + Acyl carrier protein + CO2 in the cytosol. 3-oxoacyl-[acyl-carrier-protein] synthase (n-C14:1) (EC 2.3.1.41), encoded by WP_077212293.1 or WP_077213738.1.
- 3-oxo-cis-myristol-7-eoyl-[acyl-carrier protein] + H+ + NADPH -> (R)-3-hydroxy-cis-myristol-7-eoyl-[acyl-carrier protein] + NADP+ in the cytosol. 3-oxoacyl-[acyl-carrier-protein] reductase (n-C14:1) (EC 1.1.1.100), encoded by WP_077211587.1 or WP_077213188.1 or WP_077213337.1 or WP_077213431.1.
- (R)-3-hydroxy-cis-myristol-7-eoyl-[acyl-carrier protein] -> H2O + Trans-3-cis-7-myristoleoyl-[acyl-carrier protein] in the cytosol. 3-hydroxyacyl-[acyl-carrier-protein] dehydratase (n-C14:1) (EC 4.2.1.61), no gene assigned.
- H+ + NADH + Trans-3-cis-7-myristoleoyl-[acyl-carrier protein] -> NAD+ + Cis-tetradec-7-enoyl-[acyl-carrier protein] (n-C14:1) in the cytosol. Enoyl-[acyl-carrier-protein] reductase (NADH) (n-C14:1) (EC 1.3.1.9), encoded by WP_077211379.1.
- H+ + Malonyl-[acyl-carrier protein] + Cis-tetradec-7-enoyl-[acyl-carrier protein] (n-C14:1) -> 3-oxo-cis-palm-9-eoyl-[acyl-carrier protein] + Acyl carrier protein + CO2 in the cytosol. 3-oxoacyl-[acyl-carrier-protein] synthase (n-C16:1) (EC 2.3.1.41), encoded by WP_077212293.1 or WP_077213738.1.
- 3-oxo-cis-palm-9-eoyl-[acyl-carrier protein] + H+ + NADPH -> (R)-3-hydroxy-cis-palm-9-eoyl-[acyl-carrier protein] + NADP+ in the cytosol. 3-oxoacyl-[acyl-carrier-protein] reductase (n-C16:1) (EC 1.1.1.100), encoded by WP_077211587.1 or WP_077213188.1 or WP_077213337.1 or WP_077213431.1.
- (R)-3-hydroxy-cis-palm-9-eoyl-[acyl-carrier protein] -> H2O + Trans-3-cis-9-palmitoleoyl-[acyl-carrier protein] in the cytosol. 3-hydroxyacyl-[acyl-carrier-protein] dehydratase (n-C16:1) (EC 4.2.1.61), no gene assigned.
- H+ + NADH + Trans-3-cis-9-palmitoleoyl-[acyl-carrier protein] -> Cis-hexadec-9-enoyl-[acyl-carrier protein] (n-C16:1) + NAD+ in the cytosol. Enoyl-[acyl-carrier-protein] reductase (NADH) (n-C16:1) (EC 1.3.1.9), encoded by WP_077211379.1.
- 2 D-Alanine + ATP <-> ADP + D-Alanyl-D-alanine + H+ + Phosphate in the cytosol. D-alanine-D-alanine ligase (reversible) (EC 6.3.2.4), encoded by WP_077210581.1.
- D-Alanyl-D-alanine + ATP + UDP-N-acetylmuramoyl-L-alanyl-D-gamma-glutamyl-meso-2,6-diaminopimelate -> ADP + H+ + Phosphate + UDP-N-acetylmuramoyl-L-alanyl-D-glutamyl-meso-2,6-diaminopimeloyl-D-alanyl-D-alanine in the cytosol. UDP-N-acetylmuramoyl-L-alanyl-D-glutamyl-meso-2,6-diaminopimeloyl-D-alanyl-D-alanine synthetase (EC 6.3.2.10), encoded by WP_077210582.1 or WP_077212523.1.
- Undecaprenyl phosphate + UDP-N-acetylmuramoyl-L-alanyl-D-glutamyl-meso-2,6-diaminopimeloyl-D-alanyl-D-alanine -> Undecaprenyl-diphospho-N-acetylmuramoyl-L-alanyl-D-glutamyl-meso-2,6-diaminopimeloyl-D-alanyl-D-alanine + UMP in the cytosol. Phospho-N-acetylmuramoyl-pentapeptide-transferase (meso-2,6-diaminopimelate) (EC 2.7.8.13), encoded by WP_077211434.1.
- UDP-N-acetyl-D-glucosamine + Undecaprenyl-diphospho-N-acetylmuramoyl-L-alanyl-D-glutamyl-meso-2,6-diaminopimeloyl-D-alanyl-D-alanine -> H+ + Undecaprenyl-diphospho-N-acetylmuramoyl-(N-acetylglucosamine)-L-ala-D-glu-meso-2,6-diaminopimeloyl-D-ala-D-ala + UDP in the cytosol. UDP-N-acetylglucosamine-N-acetylmuramyl-(pentapeptide)pyrophosphoryl-undecaprenol N-acetylglucosamine transferase (EC 2.4.1.227), encoded by WP_077210782.1 or WP_077211437.1.
- Undecaprenyl-diphospho-N-acetylmuramoyl-(N-acetylglucosamine)-L-ala-D-glu-meso-2,6-diaminopimeloyl-D-ala-D-ala [cytosol] <-> Undecaprenyl-diphospho-N-acetylmuramoyl-(N-acetylglucosamine)-L-ala-D-glu-meso-2,6-diaminopimeloyl-D-ala-D-ala [extracellular space]. PBP substrate translocator, encoded by WP_077211894.1.
- Two linked disacharide pentapeptide murein units (uncrosslinked, middle of chain) + Undecaprenyl-diphospho-N-acetylmuramoyl-(N-acetylglucosamine)-L-ala-D-glu-meso-2,6-diaminopimeloyl-D-ala-D-ala -> H+ + Three linked disacharide pentapeptide murein units (uncrosslinked, middle of chain) + Undecaprenyl diphosphate in the extracellular space. Murein polymerizing transglycosylase 2 (three linked units), encoded by WP_077214263.1.
- Three linked disacharide pentapeptide murein units (uncrosslinked, middle of chain) -> 2 D-Alanine + Three disacharide linked murein units (pentapeptide crosslinked tetrapeptide (A2pm->D-ala) tetrapeptide corsslinked tetrapeptide (A2pm->D-ala)) (middle of chain) in the extracellular space. Murein crosslinking transpeptidase 1A:(A2pm->D-ala) (periplasm), encoded by WP_077214263.1.
- H2O + Three disacharide linked murein units (pentapeptide crosslinked tetrapeptide (A2pm->D-ala) tetrapeptide corsslinked tetrapeptide (A2pm->D-ala)) (middle of chain) -> D-Alanine + Three disacharide linked murein units (tetrapeptide crosslinked tetrapeptide (A2pm->D-ala) & tetrapeptide corsslinked tetrapeptide (A2pm->D-ala)) (middle of chain) in the extracellular space. Murein D,D-carboxypeptidase (murein5px4px4p) (periplasm) (EC 3.4.16.4), encoded by WP_077213868.1.
- H2O + Undecaprenyl diphosphate -> H+ + Phosphate + Undecaprenyl phosphate in the extracellular space. Undecaprenyl-diphosphatase (periplasm), encoded by WP_077215373.1.
- 2 Undecaprenyl-diphospho-N-acetylmuramoyl-(N-acetylglucosamine)-L-ala-D-glu-meso-2,6-diaminopimeloyl-D-ala-D-ala -> 2 H+ + Two linked disacharide pentapeptide murein units (uncrosslinked, middle of chain) + 2 Undecaprenyl diphosphate in the extracellular space. Murein polymerizing transglycosylase, encoded by WP_077214263.1.
- Two linked disacharide pentapeptide murein units (uncrosslinked, middle of chain) -> D-Alanine + Two disacharide linked murein units, pentapeptide crosslinked tetrapeptide (A2pm->D-ala) (middle of chain) in the extracellular space. Murein crosslinking transpeptidase 1A:(A2pm->D-ala) (periplasm), encoded by WP_077214263.1.
- H2O + Two disacharide linked murein units, pentapeptide crosslinked tetrapeptide (A2pm->D-ala) (middle of chain) -> D-Alanine + Two disacharide linked murein units, tetrapeptide corsslinked tetrapeptide (A2pm->D-ala) (middle of chain) in the extracellular space. Murein D,D-carboxypeptidase (murein5px4p) (periplasm) (EC 3.4.16.4), encoded by WP_077213868.1.
- Two linked disacharide pentapeptide murein units (uncrosslinked, middle of chain) -> D-Alanyl-D-alanine + Two disacharide linked murein units, pentapeptide corsslinked tripeptide (A2pm->A2pm) (middle of chain) in the extracellular space. Murein crosslinking transpeptidase 1B:(A2pm->A2pm) (periplasm), encoded by WP_077214263.1.
- H2O + Two linked disacharide pentapeptide murein units (uncrosslinked, middle of chain) -> D-Alanine + Two linked disacharide pentapeptide and tetrapeptide murein units (uncrosslinked, middle of chain) in the extracellular space. Murein D,D-carboxypeptidase (murein5p5p) (periplasm) (EC 3.4.16.4), encoded by WP_077213868.1.
- H2O + Two linked disacharide pentapeptide and tetrapeptide murein units (uncrosslinked, middle of chain) -> D-Alanine + Two linked disacharide tetrapeptide murein units (uncrosslinked, middle of chain) in the extracellular space. Murein D,D-carboxypeptidase (murein5p4p) (periplasm) (EC 3.4.16.4), encoded by WP_077213868.1.
- Ethanolamine -> Acetaldehyde + Ammonium in the cytosol. Ethanolamine ammonia-lyase (EC 4.3.1.7), no gene assigned.
- ATP [cytosol] + CoA [cytosol] + Decanoate (n-C10:0) [periplasm] + H+ [periplasm] -> AMP [cytosol] + Decanoyl-CoA (n-C10:0CoA) [cytosol] + H+ [cytosol] + Diphosphate [cytosol]. Fatty-acid-CoA ligase (decanoate transport via vectoral Co-A coupling), encoded by WP_077210401.1 or WP_077210576.1 or WP_077211092.1 or WP_077211677.1 or WP_077213219.1 or WP_077213290.1 or WP_077213401.1.
- ATP [cytosol] + CoA [cytosol] + Dodecanoate (n-C12:0) [periplasm] + H+ [periplasm] -> AMP [cytosol] + Dodecanoyl-CoA (n-C12:0CoA) [cytosol] + H+ [cytosol] + Diphosphate [cytosol]. Fatty-acid-CoA ligase (dodecanoate transport via vectoral Co-A coupling), encoded by WP_077210401.1 or WP_077210576.1 or WP_077211092.1 or WP_077211677.1 or WP_077213219.1 or WP_077213290.1 or WP_077213401.1.
- ATP [cytosol] + CoA [cytosol] + H+ [periplasm] + Tetradecanoate (n-C14:0) [periplasm] -> AMP [cytosol] + H+ [cytosol] + Diphosphate [cytosol] + Tetradecanoyl-CoA (n-C14:0CoA) [cytosol]. Fatty-acid-CoA ligase (tetradecanoate transport via vectoral Co-A coupling), encoded by WP_077210401.1 or WP_077210576.1 or WP_077211092.1 or WP_077211677.1 or WP_077213219.1 or WP_077213290.1 or WP_077213401.1.
- H2O + Tetradecanoyl-CoA (n-C14:0CoA) -> CoA + H+ + Tetradecanoate (n-C14:0) in the cytosol. Fatty-acid-CoA thioesterase (tetradecanoate) (EC 3.1.2.2), encoded by WP_077210862.1.
- ATP [cytosol] + CoA [cytosol] + H+ [periplasm] + Tetradecenoate (n-C14:1) [periplasm] -> AMP [cytosol] + H+ [cytosol] + Diphosphate [cytosol] + Tetradecenoyl-CoA (n-C14:1CoA) [cytosol]. Fatty-acid-CoA ligase (tetradecenoate transport via vectoral Co-A coupling), encoded by WP_077210401.1 or WP_077211092.1 or WP_077211677.1 or WP_077213219.1 or WP_077213290.1 or WP_077213401.1.
- ATP [cytosol] + CoA [cytosol] + H+ [periplasm] + Hexadecanoate (n-C16:0) [periplasm] -> AMP [cytosol] + H+ [cytosol] + Palmitoyl-CoA (n-C16:0CoA) [cytosol] + Diphosphate [cytosol]. Fatty-acid-CoA ligase (hexadecanoate transport via vectoral Co-A coupling), encoded by WP_077210401.1 or WP_077210576.1 or WP_077211092.1 or WP_077211677.1 or WP_077213219.1 or WP_077213290.1 or WP_077213401.1.
- H2O + Palmitoyl-CoA (n-C16:0CoA) -> CoA + H+ + Hexadecanoate (n-C16:0) in the cytosol. Fatty-acid-CoA thioesterase (hexadecanoate) (EC 3.1.2.22), encoded by WP_077210862.1.
- ATP [cytosol] + CoA [cytosol] + H+ [periplasm] + Hexadecenoate (n-C16:1) [periplasm] -> AMP [cytosol] + H+ [cytosol] + Hexadecenoyl-CoA (n-C16:1CoA) [cytosol] + Diphosphate [cytosol]. Fatty-acid-CoA ligase (hexadecenoate transport via vectoral Co-A coupling), encoded by WP_077210401.1 or WP_077211092.1 or WP_077211677.1 or WP_077213219.1 or WP_077213290.1 or WP_077213401.1.
- H2O + Hexadecenoyl-CoA (n-C16:1CoA) -> CoA + H+ + Hexadecenoate (n-C16:1) in the cytosol. Fatty-acid-CoA thioesterase (hexadecenoate), encoded by WP_077210862.1.
- ATP [cytosol] + CoA [cytosol] + H+ [periplasm] + Octadecanoate (n-C18:0) [periplasm] -> AMP [cytosol] + H+ [cytosol] + Diphosphate [cytosol] + Stearoyl-CoA (n-C18:0CoA) [cytosol]. Fatty-acid-CoA ligase (octadecanoate transport via vectoral Co-A coupling), encoded by WP_077210401.1 or WP_077211092.1 or WP_077211677.1 or WP_077213219.1 or WP_077213290.1 or WP_077213401.1.
- ATP [cytosol] + CoA [cytosol] + H+ [periplasm] + Octadecenoate (n-C18:1) [periplasm] -> AMP [cytosol] + H+ [cytosol] + Octadecenoyl-CoA (n-C18:1CoA) [cytosol] + Diphosphate [cytosol]. Fatty-acid-CoA ligase (octadecenoate transport via vectoral Co-A coupling), encoded by WP_077210401.1 or WP_077211092.1 or WP_077211677.1 or WP_077213219.1 or WP_077213290.1 or WP_077213401.1.
- ATP [cytosol] + CoA [cytosol] + H+ [periplasm] + Hexanoate (n-C6:0) [periplasm] -> AMP [cytosol] + H+ [cytosol] + Hexanoyl-CoA (n-C6:0CoA) [cytosol] + Diphosphate [cytosol]. Fatty-acid-CoA ligase (hexanoate transport via vectoral Co-A coupling), encoded by WP_077210401.1 or WP_077210576.1 or WP_077211092.1 or WP_077211677.1 or WP_077213219.1 or WP_077213290.1 or WP_077213401.1.
- ATP [cytosol] + CoA [cytosol] + H+ [periplasm] + Octanoate (n-C8:0) [periplasm] -> AMP [cytosol] + H+ [cytosol] + Octanoyl-CoA (n-C8:0CoA) [cytosol] + Diphosphate [cytosol]. Fatty-acid-CoA ligase (octanoate transport via vectoral Co-A coupling), encoded by WP_077210401.1 or WP_077210576.1 or WP_077211092.1 or WP_077211677.1 or WP_077213219.1 or WP_077213290.1 or WP_077213401.1.
- H2O + Octanoyl-CoA (n-C8:0CoA) -> CoA + H+ + Octanoate (n-C8:0) in the cytosol. Fatty-acid-CoA thioesterase (octanoate), no gene assigned.
- Acetyl-CoA + D-Glucosamine 1-phosphate -> N-Acetyl-D-glucosamine 1-phosphate + CoA + H+ in the cytosol. Glucosamine-1-phosphate N-acetyltransferase (EC 2.3.1.157), encoded by WP_077210345.1.
- N-Acetyl-D-glucosamine 1-phosphate + H+ + UTP -> Diphosphate + UDP-N-acetyl-D-glucosamine in the cytosol. UDP-N-acetylglucosamine diphosphorylase (EC 2.7.7.23), encoded by WP_077210345.1.
- Phosphoenolpyruvate + UDP-N-acetyl-D-glucosamine -> Phosphate + UDP-N-acetyl-3-O-(1-carboxyvinyl)-D-glucosamine in the cytosol. UDP-N-acetylglucosamine 1-carboxyvinyltransferase (EC 2.5.1.7), encoded by WP_077215043.1 or WP_077215085.1.
- H+ + NADPH + UDP-N-acetyl-3-O-(1-carboxyvinyl)-D-glucosamine -> NADP+ + UDP-N-acetylmuramate in the cytosol. UDP-N-acetylenolpyruvoylglucosamine reductase (EC 1.3.1.98), encoded by WP_077211438.1.
- L-Alanine + ATP + UDP-N-acetylmuramate -> ADP + H+ + Phosphate + UDP-N-acetylmuramoyl-L-alanine in the cytosol. UDP-N-acetylmuramoyl-L-alanine synthetase (EC 6.3.2.8), encoded by WP_077214274.1.
- ATP + D-Glutamate + UDP-N-acetylmuramoyl-L-alanine -> ADP + H+ + Phosphate + UDP-N-acetylmuramoyl-L-alanyl-D-glutamate in the cytosol. UDP-N-acetylmuramoyl-L-alanyl-D-glutamate synthetase (EC 6.3.2.9), encoded by WP_077211435.1.
- Meso-2,6-Diaminoheptanedioate + ATP + UDP-N-acetylmuramoyl-L-alanyl-D-glutamate -> ADP + H+ + Phosphate + UDP-N-acetylmuramoyl-L-alanyl-D-gamma-glutamyl-meso-2,6-diaminopimelate in the cytosol. UDP-N-acetylmuramoyl-L-alanyl-D-glutamyl-meso-2,6-diaminopimelate synthetase (EC 6.3.2.13), encoded by WP_077211432.1.
- D-Glucose 1-phosphate + H+ + UTP -> Diphosphate + UDPglucose in the cytosol. UTP-glucose-1-phosphate uridylyltransferase (irreversible) (EC 2.7.7.9), encoded by WP_077214406.1 or WP_077215454.1.
- H2O + 2 NAD+ + UDPglucose -> 3 H+ + 2 NADH + UDP-D-glucuronate in the cytosol. UDPglucose 6-dehydrogenase (EC 1.1.1.22), encoded by WP_077215011.1 or WP_077215464.1.
- D-Fructose 6-phosphate + L-Glutamine -> D-Glucosamine 6-phosphate + L-Glutamate in the cytosol. Glutamine-fructose-6-phosphate transaminase (EC 2.6.1.16), encoded by WP_077210520.1.
- D-Glucosamine 1-phosphate <-> D-Glucosamine 6-phosphate in the cytosol. Phosphoglucosamine mutase (EC 5.4.2.10), encoded by WP_077210519.1.
- D-Glutamate <-> L-Glutamate in the cytosol. Glutamate racemase (EC 5.1.1.3), encoded by WP_077214168.1.
- H2O + Two linked disacharide pentapeptide and tripeptide murein units (uncrosslinked, middle of chain) -> D-Alanine + Two linked disacharide tetrapeptide and tripeptide murein units (uncrosslinked, middle of chain) in the extracellular space. Murein D,D-carboxypeptidase (murein5p3p) (periplasm) (EC 3.4.16.4), encoded by WP_077213868.1.
- H2O + 1D-myo-Inositol 1-phosphate -> Myo-Inositol + Phosphate in the cytosol. Myo-inositol 1-phosphatase (EC 3.1.3.25), encoded by WP_077211383.1.
- H2O + Undecaprenyl diphosphate -> H+ + Phosphate + Undecaprenyl phosphate in the cytosol. Undecaprenyl-diphosphatase, encoded by WP_077211175.1 or WP_077212626.1 or WP_077215373.1.
- GDP-D-mannose + H2O -> GMP + 2 H+ + D-Mannose 1-phosphate in the cytosol. GDP-mannose phyrophosphatase (EC 3.6.1.21), no gene assigned.
- GDP + H+ + D-Mannose 1-phosphate -> GDP-D-mannose + Phosphate in the cytosol. Mannose-1-phosphate guanylyltransferase (GDP) (EC 2.7.7.22), encoded by WP_077211354.1.

Subsystem: Cell Envelope Biosynthesis